Organism: Wenxinia marina DSM 24838. Proteins placed by automatic annotation (unreviewed entries).

Sub-pathway: glutaryl-CoA from L-lysine
Step 6 of 6: dihydrolipoyllysine-residue succinyltransferase (EC 2.3.1.61). Genes: Wenmar_00860 (A0A0D0Q7P2)
  N(6)-[(R)-dihydrolipoyl]-L-lysyl-[protein] + succinyl-CoA = N(6)-[(R)-S(8)-succinyldihydrolipoyl]-L-lysyl-[protein] + CoA [RHEA:15213]

Pathway: L-lysine degradation via saccharopine pathway (amino-acid degradation) in Wenxinia marina DSM 24838.
